MapMan bin: Carbohydrate metabolism > sucrose metabolism > degradation > fructose kinase
Species: Lupinus albus
Database: MapMan bin assignment (PLAZA 5.0)
Identifier: 3.1.4.4
Parent bin: Carbohydrate metabolism > sucrose metabolism > degradation

Genes assigned to this bin (9):
Lalb_Chr01g0003131, Lalb_Chr02g0149871, Lalb_Chr03g0026071, Lalb_Chr06g0160881, Lalb_Chr06g0168801, Lalb_Chr10g0104451, Lalb_Chr19g0127201, Lalb_Chr19g0131151, Lalb_Chr22g0352101
